Protein export - Piscirickettsia salmonis
KEGG pathway psal03060
Organism: Piscirickettsia salmonis (Prokaryotes > Bacteria > other Gammaproteobacteria > Piscirickettsia)
Projected from a reference pathway through KEGG orthologs, so not all of it need apply to this organism.
Class: Genetic Information Processing > Folding, sorting and degradation

[Genes]
* secY (PSLF89_366): preprotein translocase subunit SecY [K03076]
* PSLF89_337: preprotein translocase subunit SecE [K03073]
* PSLF89_254: preprotein translocase subunit SecG [K03075]
* PSLF89_1763: preprotein translocase subunit SecD [K03072]
* PSLF89_1764: preprotein translocase subunit SecF [K03074]
* PSLF89_1762: preprotein translocase subunit YajC [K03210]
* PSLF89_3392: insertase [K03217]
* secA (PSLF89_23): preprotein translocase subunit SecA [K03070; EC 7.4.2.8]
* PSLF89_3235: preprotein translocase subunit SecB [K03071]
* PSLF89_3154: signal recognition particle [K03106; EC 3.6.5.4]
* PSLF89_2599: S26 family signal peptidase [K03100; EC 3.4.21.89]
* PSLF89_3097: signal peptidase I [K03100; EC 3.4.21.89]
* PSLF89_990: lipoprotein signal peptidase [K03101; EC 3.4.23.36]
